MapMan bin: Redox homeostasis > controlled reactive oxygen generation
Species: Glycine max
Database: MapMan bin assignment (PLAZA 5.0)
Identifier: 10.1
Parent bin: Redox homeostasis
Child terms with annotated genes: Redox homeostasis > controlled reactive oxygen generation > NADPH-oxidase (Rboh) (17); Redox homeostasis > controlled reactive oxygen generation > xanthine dehydrogenase (2)

Redox homeostasis > controlled reactive oxygen generation > NADPH-oxidase (Rboh) (17):
- LOC100775988 (respiratory burst oxidase homolog protein A)
- LOC100777461 (respiratory burst oxidase homolog protein A)
- LOC100781551 (respiratory burst oxidase homolog protein A)
- LOC100787949 (respiratory burst oxidase homolog protein B)
- LOC100791701 (putative respiratory burst oxidase homolog protein H)
- LOC100793600 (respiratory burst oxidase homolog protein C)
- LOC100796455 (respiratory burst oxidase homolog protein E)
- LOC100798603 (respiratory burst oxidase homolog protein F)
- LOC100799682 (respiratory burst oxidase homolog protein B)
- LOC100800248 (respiratory burst oxidase homolog protein C)
- LOC100801077 (respiratory burst oxidase homolog protein A)
- LOC100805517 (respiratory burst oxidase homolog protein A)
- LOC100805697 (respiratory burst oxidase homolog protein E)
- LOC100808271 (respiratory burst oxidase homolog protein C)
- LOC100812342 (respiratory burst oxidase homolog protein B)
- LOC100814238 (respiratory burst oxidase homolog protein C)
- LOC100820185 (respiratory burst oxidase homolog protein B)

Redox homeostasis > controlled reactive oxygen generation > xanthine dehydrogenase (2):
- LOC100800309 (xanthine dehydrogenase 1)
- LOC100816689 (xanthine dehydrogenase 1)
